RNA processing > organelle machinery > pre-RNA splicing > plastidial RNA splicing > splicing factor (THA8)
Zea mays, MapMan bin assignment (MapMan store resource 537)

Identifier: 16.6.1.1.12
Parent bin: RNA processing > organelle machinery > pre-RNA splicing > plastidial RNA splicing

Genes assigned to this bin (1):
- LOC100276080 (uncharacterized LOC100276080)
